Coenzyme metabolism > NAD/NADP biosynthesis > de-novo pathway > quinolinate synthase
Physcomitrium patens, MapMan bin assignment (PLAZA 5.0)

Identifier: 7.9.1.2
Parent bin: Coenzyme metabolism > NAD/NADP biosynthesis > de-novo pathway

Genes assigned to this bin (2):
- LOC112275178 (quinolinate synthase, chloroplastic)
- LOC112295737 (quinolinate synthase, chloroplastic)
